# Lipid metabolism > lipid degradation > fatty acid degradation > alternative beta-oxidation > monofunctionial hydroxyacyl-CoA dehydrogenase

Organism: Brassica rapa
Source: MapMan bin assignment (PLAZA 5.0)

Genes assigned to this bin (1):
- BraA05t22852Z

Identifier: 5.7.3.3.2
Parent bin: Lipid metabolism > lipid degradation > fatty acid degradation > alternative beta-oxidation
